AUH: predicted functional interactions
Reactome functional interaction network. Organism: Homo sapiens.

- AUH has a predicted functional interaction (classifier score) with BCKDHA (0.91), DBT (0.91), HSD17B10 (0.92).